Oxidative phosphorylation in Tianweitania populi

Class: Energy metabolism. Proteins placed by automatic annotation (unreviewed entries).

Member: cytochrome-c oxidase (EC 7.1.1.9). Genes: GCM10016234_02710 (A0A8J3DMM3), qoxA (GCM10016234_21310, A0A8J3DRQ5), GCM10016234_27230 (A0A8J3GL67)
  4 Fe(II)-[cytochrome c] + O2 + 8 H(+)(in) = 4 Fe(III)-[cytochrome c] + 2 H2O + 4 H(+)(out) [RHEA:11436]
Other members. Genes: fixP (GCM10016234_27200, A0A8J3DRD3)
